Valine, leucine and isoleucine degradation in Mycobacterium colombiense CECT 3035
Subsystem of EMBL GEMs Mycobacterium colombiense CECT 3035, a genome-scale metabolic model of Mycobacterium colombiense CECT 3035. It holds 5 reactions and 4 genes.
The model file names no subsystems; reactions are grouped by the subsystem or pathway that their identifiers have in BiGG, VMH, KEGG or MetaCyc, so a group may be only a fragment of its pathway.

reaction | equation | compartment | EC | gene rule | PMID
3-hydroxyacyl-CoA dehydratase (3-hydroxyisobutyryl-CoA) (mitochondria) | H2O + 2-Methylprop-2-enoyl-CoA → (S)-3-Hydroxyisobutyryl-CoA | cytosol | 4.2.1.17 | - | -
2 Methylprop 2 enoyl CoA  2 Methylbut 2 enoyl CoA | H2O + Trans-2-Methylbut-2-enoyl-CoA ⇌ (S)-3-Hydroxy-2-methylbutyryl-CoA | cytosol | 4.2.1.17 | WP_007772483.1 or MCOL_RS25180 [WP_007777249_1] | -
3 hydroxyacyl CoA dehydrogenase  2 Methylacetoacetyl CoA | NAD+ + (S)-3-Hydroxy-2-methylbutyryl-CoA ⇌ H+ + NADH + 2-Methyl-3-acetoacetyl-CoA | cytosol | 1.1.1.35 | - | -
2-Methylacetyl-CoA thiolase | CoA + 2-Methyl-3-acetoacetyl-CoA → Acetyl-CoA + Propanoyl-CoA | cytosol | 2.3.1.9 | MCOL_RS17740 [WP_007773945_1] or MCOL_RS23955 [WP_007776674_1] | -
2-oxoisovalerate dehydrogenase (acylating; 3-methyl-2-oxopentanoate) | (S)-3-Methyl-2-oxopentanoate + CoA + NAD+ → CO2 + NADH + 2-Methylbutanoyl-CoA | cytosol | 1.2.1.25 | - | -

Genes: WP_007772483.1, MCOL_RS25180, MCOL_RS17740, MCOL_RS23955